A KEGG organism pathway
Organism: Opisthocomus hoazin (hoatzin) (Eukaryotes > Animals > Birds > other Neoaves)
Projected from a reference pathway through KEGG orthologs, so not all of it need apply to this organism.

[Genes]
  HSPA5 (104328967): 78 kDa glucose-regulated protein [K09490; EC 5.6.1.10]
  EIF2AK3 (104329641): eukaryotic translation initiation factor 2-alpha kinase 3 [K08860; EC 2.7.11.1]
  EIF2AK2 (104329308): interferon-induced, double-stranded RNA-activated protein kinase [K16195; EC 2.7.11.1]
  EIF2AK4 (104326974): eukaryotic translation initiation factor 2-alpha kinase 4 [K16196; EC 2.7.11.1]
  GABARAPL1 (104328384): gamma-aminobutyric acid receptor-associated protein-like 1 [K08341]
  GABARAPL2 (104339263): gamma-aminobutyric acid receptor-associated protein-like 2 [K08341]
  HSP90AB1 (104326696): LOW QUALITY PROTEIN: heat shock protein HSP 90-beta [K04079]
  HSP90AA1 (104331519): heat shock protein HSP 90-alpha [K04079]
  CHCHD2 (104332794): LOW QUALITY PROTEIN: uncharacterized protein LOC104332794 [K22758]
  OMA1 (104328017): metalloendopeptidase OMA1, mitochondrial [K23010; EC 3.4.24.-]
  LONP1 (104330522): lon protease homolog, mitochondrial [K08675; EC 3.4.21.53]
  EIF2AK1 (104329099): eukaryotic translation initiation factor 2-alpha kinase 1 [K16194; EC 2.7.11.1]
  EIF2S1 (104326949): eukaryotic translation initiation factor 2 subunit 1 [K03237]
  EIF2S2 (104330774): eukaryotic translation initiation factor 2 subunit 2 [K03238]
  EIF2S3 (104334288): eukaryotic translation initiation factor 2 subunit 3 [K03242]
  EIF2B1 (104327604): translation initiation factor eIF-2B subunit alpha [K03239]
  EIF2B2 (104334100): translation initiation factor eIF-2B subunit beta [K03754]
  EIF2B3 (104339523): translation initiation factor eIF-2B subunit gamma [K03241]
  EIF2B4 (104327481): translation initiation factor eIF-2B subunit delta [K03680]
  EIF2B5 (104326452): translation initiation factor eIF-2B subunit epsilon [K03240]
  PPP1CB (104326662): serine/threonine-protein phosphatase PP1-beta catalytic subunit [K06269; EC 3.1.3.16]
  PPP1CC (104335848): LOW QUALITY PROTEIN: serine/threonine-protein phosphatase PP1-gamma catalytic subunit [K06269; EC 3.1.3.16]
  ATF4 (104329819): cyclic AMP-dependent transcription factor ATF-4 [K04374]
  ATF3 (104327876): cyclic AMP-dependent transcription factor ATF-3 isoform X1 [K09032]
  TNFRSF10B (104338557): tumor necrosis factor receptor superfamily member 10A-like [K04722]
  HSPA9 (104338324): stress-70 protein, mitochondrial [K04043]
  HSPD1 (104332484): LOW QUALITY PROTEIN: 60 kDa heat shock protein, mitochondrial [K04077; EC 5.6.1.7]
  GRB10 (104335947): growth factor receptor-bound protein 10 [K20064]
  MTOR (104332764): serine/threonine-protein kinase mTOR [K07203; EC 2.7.11.1]
  RPTOR (104328321): regulatory-associated protein of mTOR [K07204]
  104328812: DEP domain-containing mTOR-interacting protein-like [K20402]
  DEPTOR (104336854): DEP domain-containing mTOR-interacting protein [K20402]
  MLST8 (104338234): target of rapamycin complex subunit LST8 [K08266]
  TELO2 (104333683): telomere length regulation protein TEL2 homolog [K11137]
  TTI1 (104338479): TELO2-interacting protein 1 homolog [K20403]
  CHAC2 (104326523): cation transport regulator-like protein 2 [K07232; EC 4.3.2.7]
  CHAC1 (104328163): cation transport regulator-like protein 1 [K07232; EC 4.3.2.7]

The pathway described above: Integrated stress response (ISR) signaling pathway - Opisthocomus hoazin (hoatzin)
KEGG pathway oha04156
Class: Cellular Processes > Cell growth and death
